Serratia ureilytica K-L0030

Carbohydrate-active enzymes of this genome, by CAZy family (locus or protein name [GenBank protein]).
Taxonomy ID: 300181
Lineage: cellular organisms; Bacteria; Pseudomonadati; Pseudomonadota; Gammaproteobacteria; Enterobacterales; Yersiniaceae; Serratia
Glycoside Hydrolases (GH) in 40 proteins; GlycosylTransferases (GT) in 56 proteins; Carbohydrate Esterases (CE) in 3 proteins; Auxiliary Activitys (AA) in 2 proteins; Carbohydrate-Binding Modules (CBM) in 12 proteins

GH1
  ACSJLS_002399 [XYK22269.1]
  ACSJLS_000715 [XYK25132.1]
  ACSJLS_000077 [XYK24536.1]
  ACSJLS_000433 [XYK24865.1]
GH2
  ACSJLS_003101 [XYK22939.1]
GH3
  ACSJLS_002212 [XYK26512.1]
  ACSJLS_001852 (NagZ) [XYK26177.1]
  ACSJLS_001302 (BglX) [XYK25661.1]
GH4
  ACSJLS_004400 [XYK24158.1]
GH8
  ACSJLS_000102 (BcsZ) [XYK24557.1]
GH13
  ACSJLS_001327 (AmyA) [XYK25685.1]
  ACSJLS_000398 (TreC) [XYK24831.1]
GH18
  ACSJLS_000089 [XYK24544.1]
  ACSJLS_002617 [XYK22480.1]
GH18+CBM12
  ACSJLS_001143 [XYK25514.1]
GH18+CBM5
  ACSJLS_003484 [XYK23297.1]
GH20
  ACSJLS_000402 [XYK24835.1]
  ACSJLS_001152 [XYK25523.1]
GH23
  ACSJLS_000554 (SltY) [XYK24979.1]
  ACSJLS_004034 (MltC) [XYK23817.1]
  ACSJLS_002072 [XYK26379.1]
  ACSJLS_004067 [XYK23845.1]
  ACSJLS_003648 (MltF) [XYK23457.1]
GH23+CBM50+CBM50
  ACSJLS_000806 (MltD) [XYK25200.1]
GH24
  ACSJLS_000742 [XYK25153.1]
  ACSJLS_003247 [XYK23078.1]
GH31
  ACSJLS_003599 [XYK23408.1]
GH32
  ACSJLS_004056 [XYK26820.1]
  ACSJLS_002017 [XYK26331.1]
GH39
  ACSJLS_001536 [XYK25879.1]
GH73
  ACSJLS_002839 (FlgJ) [XYK22694.1]
GH77
  ACSJLS_004441 (MalQ) [XYK24199.1]
GH102
  ACSJLS_003807 (MltA) [XYK23604.1]
GH103
  ACSJLS_002647 [XYK26771.1]
  ACSJLS_003396 (MltB) [XYK23220.1]
GH186
  ACSJLS_001794 (MdoG) [XYK26120.1]
GHnc
  ACSJLS_002935 [XYK22784.1]
GT1
  ACSJLS_000585 [XYK26693.1]
GT2
  ACSJLS_002705 [XYK22561.1]
  ACSJLS_003083 [XYK26785.1]
  ACSJLS_001554 [XYK25896.1]
  ACSJLS_002317 [XYK26608.1]
  ACSJLS_004633 [XYK24376.1]
  ACSJLS_004625 [XYK24368.1]
  ACSJLS_001552 [XYK25894.1]
  ACSJLS_002772 [XYK22627.1]
  ACSJLS_002774 [XYK22629.1]
  ACSJLS_002769 [XYK22624.1]
  ACSJLS_001548 [XYK25890.1]
  ACSJLS_002804 [XYK22659.1]
  ACSJLS_002770 [XYK22625.1]
  ACSJLS_000100 (BcsA) [XYK24555.1]
  ACSJLS_001795 (MdoH) [XYK26121.1]
  ACSJLS_002095 (ArnC) [XYK26400.1]
  ACSJLS_001553 [XYK25895.1]
GT4
  ACSJLS_002773 [XYK22628.1]
  ACSJLS_001529 [XYK25872.1]
  ACSJLS_004629 [XYK24372.1]
  ACSJLS_001531 [XYK25874.1]
  ACSJLS_004623 [XYK24366.1]
  ACSJLS_001532 [XYK25875.1]
  ACSJLS_001549 [XYK25891.1]
  ACSJLS_004630 [XYK24373.1]
GT5
  ACSJLS_004457 (GlgA) [XYK24214.1]
GT9
  ACSJLS_004628 (RfaQ) [XYK24371.1]
  ACSJLS_004622 (RfaC) [XYK24365.1]
  ACSJLS_004631 [XYK24374.1]
  ACSJLS_004626 [XYK24369.1]
  ACSJLS_004621 (RfaF) [XYK24364.1]
  ACSJLS_001073 (RfaQ) [XYK25453.1]
GT19
  ACSJLS_003772 (LpxB) [XYK23570.1]
GT20
  ACSJLS_000451 (fragment) [XYK24883.1]
GT26
  ACSJLS_000124 (WecG) [XYK24579.1]
GT28
  ACSJLS_000637 (MurG) [XYK25056.1]
GT30
  ACSJLS_004632 (WaaA) [XYK24375.1]
GT35
  ACSJLS_004442 (MalP) [XYK24200.1]
  ACSJLS_004456 (GlgP) [XYK24213.1]
GT51
  ACSJLS_004152 (MtgA) [XYK23925.1]
  ACSJLS_004419 (MrcA) [XYK24177.1]
  ACSJLS_003978 (MrcB) [XYK23763.1]
  ACSJLS_003792 (PbpC) [XYK23589.1]
GT56
  ACSJLS_000438 [XYK24870.1]
  ACSJLS_000122 [XYK24577.1]
GT83
  ACSJLS_002098 (ArnT) [XYK26402.1]
GT111+GT8
  ACSJLS_001546 [XYK25889.1]
GT119
  ACSJLS_001114 (MrdB) [XYK25492.1]
  ACSJLS_000636 (FtsW) [XYK25055.1]
GT120
  ACSJLS_000123 (WzyE) [XYK24578.1]
GT121
  ACSJLS_004214 [XYK23985.1]
  ACSJLS_004624 [XYK24367.1]
  ACSJLS_001074 [XYK25454.1]
GTnc
  ACSJLS_002318 [XYK26609.1]
CE4
  ACSJLS_001078 (PuuE) [XYK26709.1]
CE9
  ACSJLS_001146 (NagA) [XYK25517.1]
CE11
  ACSJLS_000643 (LpxC) [XYK25062.1]
AA10
  ACSJLS_003486 [XYK23299.1]
AA10+CBM73
  ACSJLS_001008 (GbpA) [XYK25391.1]
CBM34+GH13
  ACSJLS_000937 (MalZ) [XYK25327.1]
CBM48+GH13
  ACSJLS_004459 (GlgX) [XYK24216.1]
  ACSJLS_004460 (GlgB) [XYK24217.1]
CBM50
  ACSJLS_002736 (LysM) [XYK22592.1]
  ACSJLS_002666 (MepM) [XYK22526.1]
  ACSJLS_000706 (NlpD) [XYK25124.1]
  ACSJLS_003881 (ActS) [XYK23673.1]
CBM50+CBM50
  ACSJLS_000289 (AmiB) [XYK24728.1]